EMBL GEMs Brachybacterium muris UCD AY4: Alternate Carbon Metabolism
Organism: Brachybacterium muris UCD AY4
79 reactions and 62 genes.
The model file names no subsystems; reactions are grouped by the subsystem or pathway that their identifiers have in BiGG, VMH, KEGG or MetaCyc, so a group may be only a fragment of its pathway.

1. S-Propane-1,2-diol facilitated transport
   (S)-Propane-1,2-diol [extracellular space] ⇌ (S)-Propane-1,2-diol [cytosol]

2. Lacaldehyde reductase (S-propane-1,2-diol forming), EC 1.1.1.77
   H+ + L-Lactaldehyde + Nicotinamide adenine dinucleotide - reduced ⇌ (S)-Propane-1,2-diol + Nicotinamide adenine dinucleotide  (cytosol)
   Genes: WP_017823319.1

3. N-acetylmuramate 6-phosphate hydrolase, EC 4.2.1.126
   N-acetylmuramate 6-phosphate + H2O → N-Acetyl-D-glucosamine 6-phosphate + D-Lactate  (cytosol)
   Genes: WP_017824379.1

4. N-acetylglucosamine-6-phosphate deacetylase, EC 3.5.1.25
   N-Acetyl-D-glucosamine 6-phosphate + H2O → Acetate + D-Glucosamine 6-phosphate  (cytosol)
   Genes: WP_017823911.1

5. Glucosamine-6-phosphate deaminase, EC 3.5.99.6
   D-Glucosamine 6-phosphate + H2O → D-Fructose 6-phosphate + Ammonium  (cytosol)
   Genes: WP_017823823.1

6. D-fructose 6-phosphate phosphatase
   D-Fructose 6-phosphate + H2O → D-Fructose + Phosphate  (cytosol)
   Genes: WP_017824949.1

7. Hexokinase (D-fructose:ATP), EC 2.7.1.4
   ATP + D-Fructose → ADP + D-Fructose 6-phosphate + H+  (cytosol)
   Genes: WP_017823547.1 or WP_083871830.1

8. Mannose-6-phosphate isomerase, EC 5.3.1.8
   D-Mannose 6-phosphate ⇌ D-Fructose 6-phosphate  (cytosol)
   Genes: WP_017823324.1 or WP_017823805.1 or WP_017824269.1

9. N-Acetylneuraminate lyase, EC 4.1.3.3
   N-Acetylneuraminate → N-Acetyl-D-mannosamine + Pyruvate  (cytosol)
   Genes: WP_017823982.1

10. Alcohol dehydrogenase (glycerol), EC 1.1.1.72
   D-Glyceraldehyde + H+ + Nicotinamide adenine dinucleotide - reduced ⇌ Glycerol + Nicotinamide adenine dinucleotide  (cytosol)
   Genes: WP_017822338.1

11. Glycerol dehydrogenase, EC 1.1.1.6
   Glycerol + Nicotinamide adenine dinucleotide → Dihydroxyacetone + H+ + Nicotinamide adenine dinucleotide - reduced  (cytosol)
   Genes: WP_017822642.1

12. Glycerol kinase, EC 2.7.1.30
   ATP + Glycerol → ADP + Glycerol 3-phosphate + H+  (cytosol)
   Genes: WP_017823040.1

13. Glycerol-3-phosphatase, EC 3.1.3.21
   Glycerol 3-phosphate + H2O → Glycerol + Phosphate  (cytosol)
   Genes: WP_017822771.1 or WP_017824949.1

14. Aldehyde dehydrogenase (phenylacetaldehyde, NAD), EC 1.2.1.5
   H2O + Nicotinamide adenine dinucleotide + Phenylacetaldehyde ⇌ 2 H+ + Nicotinamide adenine dinucleotide - reduced + Phenylacetic acid  (cytosol)
   Genes: WP_017823490.1

15. Aldehyde dehydrogenase (butanal, NAD)
   Butanal + H2O + Nicotinamide adenine dinucleotide → Butyrate (n-C4:0) + 2 H+ + Nicotinamide adenine dinucleotide - reduced  (cytosol)
   Genes: WP_017823490.1

16. Butyraldehyde:ferredoxin oxidoreductase
   Butanal + H2O + Ferredoxin (oxidized form 4:2) ⇌ Butyrate (n-C4:0) + 3 H+ + Ferredoxin (reduced form 4:2)  (cytosol)

17. Pyruvate synthase
   2-Oxobutanoate + Coenzyme A + Ferredoxin (oxidized form 4:2) ⇌ CO2 + H+ + Propanoyl-CoA + Ferredoxin (reduced form 4:2)  (cytosol)

18. 3-methyl-2-oxobutanoate dehydrogenase (ferredoxin)
   3-Methyl-2-oxobutanoate + Coenzyme A + Ferredoxin (oxidized form 4:2) ⇌ CO2 + H+ + Isobutyryl-CoA + Ferredoxin (reduced form 4:2)  (cytosol)

19. Arginine deiminase, EC 3.5.3.6
   L-Arginine + H2O → L-Citrulline + Ammonium  (cytosol)
   Genes: WP_017822921.1

20. 6-phospho-beta-glucosidase
   H2O + 6pgg c → D-Glucose 6-phosphate + D-Glucose  (cytosol)
   Genes: WP_017824288.1

21. Phosphoglucomutase, EC 5.4.2.5
   D-Glucose 1-phosphate ⇌ D-Glucose 6-phosphate  (cytosol)
   Genes: WP_017824982.1 or WP_031307354.1

22. Alpha,alpha-trehalose-phosphate synthase (UDP-forming), EC 2.4.1.15
   D-Glucose 6-phosphate + UDPglucose → H+ + Alpha,alpha'-Trehalose 6-phosphate + UDP  (cytosol)
   Genes: WP_083871782.1

23. Trehalose-6-phosphate hydrolase, EC 3.2.1.93
   H2O + Alpha,alpha'-Trehalose 6-phosphate → D-Glucose 6-phosphate + D-Glucose  (cytosol)
   Genes: WP_017823917.1

24. Diacetylchitobiose-6-phosphate hydrolase
   Diacetylchitobiose-6-phosphate + H2O → N-Acetyl-D-glucosamine + N-Acetyl-D-glucosamine 6-phosphate  (cytosol)
   Genes: WP_017823458.1 or WP_017824288.1

25. Deoxyribokinase, EC 2.7.1.15
   ATP + Deoxyribose → 2-Deoxy-D-ribose 5-phosphate + ADP + H+  (cytosol)

26. Deoxyribose-phosphate aldolase, EC 4.1.2.4
   2-Deoxy-D-ribose 5-phosphate → Acetaldehyde + Glyceraldehyde 3-phosphate  (cytosol)
   Genes: WP_017823796.1

27. Aldehyde dehydrogenase (acetaldehyde, NAD), EC 1.2.1.5
   Acetaldehyde + H2O + Nicotinamide adenine dinucleotide → Acetate + 2 H+ + Nicotinamide adenine dinucleotide - reduced  (cytosol)
   Genes: WP_017823319.1 or WP_017823490.1

28. Beta-fructofuranosidase, EC 3.2.1.26
   H2O + Sucrose 6-phosphate → D-Fructose + D-Glucose 6-phosphate  (cytosol)
   Genes: WP_017823017.1

29. Fructose-1-phosphate kinase, EC 2.7.1.56
   ATP + D-Fructose 1-phosphate → ADP + D-Fructose 1,6-bisphosphate + H+  (cytosol)
   Genes: WP_031307303.1

30. A-galactosidase (melibiose), EC 3.2.1.22
   H2O + Melibiose → D-Galactose + D-Glucose  (cytosol)
   Genes: WP_017822932.1 or WP_017823095.1

31. Galactokinase, EC 2.7.1.6
   ATP + D-Galactose ⇌ ADP + Alpha-D-Galactose 1-phosphate + H+  (cytosol)
   Genes: WP_017824497.1 or WP_017824747.1

32. UDPglucose--hexose-1-phosphate uridylyltransferase, EC 2.7.7.12
   Alpha-D-Galactose 1-phosphate + UDPglucose ⇌ D-Glucose 1-phosphate + UDPgalactose  (cytosol)

33. UDPglucose 4-epimerase, EC 5.1.3.2
   UDPglucose ⇌ UDPgalactose  (cytosol)
   Genes: WP_017822202.1 or WP_017823392.1 or WP_017823766.1 or WP_017824009.1 or WP_017824201.1 or WP_042342918.1

34. Gluconokinase, EC 2.7.1.12
   ATP + D-Gluconate → 6-Phospho-D-gluconate + ADP + H+  (cytosol)
   Genes: WP_017823580.1

35. Glucuronate isomerase (D-glucuronate), EC 5.3.1.12
   D-Glucuronate ⇌ D-Fructuronate  (cytosol)
   Genes: WP_017823577.1

36. Glucuronate isomerase (D-galacturonate), EC 5.3.1.12
   D-Galacturonate ⇌ D-Tagaturonate  (cytosol)
   Genes: WP_017823577.1

37. Hydroxypyruvate reductase (NADH), EC 1.1.1.81
   H+ + Hydroxypyruvate + Nicotinamide adenine dinucleotide - reduced → (R)-Glycerate + Nicotinamide adenine dinucleotide  (cytosol)
   Genes: WP_017824923.1

38. Tartronate semialdehyde reductase, EC 1.1.1.60
   2-Hydroxy-3-oxopropanoate + H+ + Nicotinamide adenine dinucleotide - reduced ⇌ (R)-Glycerate + Nicotinamide adenine dinucleotide  (cytosol)
   Genes: WP_083871754.1

39. Hydroxypyruvate reductase (NADPH), EC 1.1.1.81
   H+ + Hydroxypyruvate + Nicotinamide adenine dinucleotide phosphate - reduced → (R)-Glycerate + Nicotinamide adenine dinucleotide phosphate  (cytosol)
   Genes: WP_017824923.1

40. L-idonate 5-dehydrogenase, EC 1.1.1.366
   5-Dehydro-D-gluconate + H+ + Nicotinamide adenine dinucleotide - reduced ⇌ L-Idonate + Nicotinamide adenine dinucleotide  (cytosol)
   Genes: WP_017822502.1

41. L-indonate 5-dehydrogenase (NADP), EC 1.1.1.264
   5-Dehydro-D-gluconate + H+ + Nicotinamide adenine dinucleotide phosphate - reduced → L-Idonate + Nicotinamide adenine dinucleotide phosphate  (cytosol)
   Genes: WP_017822502.1

42. Ketoinositol reductase
   Myo-Inositol + Nicotinamide adenine dinucleotide phosphate ⇌ H+ + Nicotinamide adenine dinucleotide phosphate - reduced + 2-Inosose  (cytosol)
   Genes: WP_017823444.1

43. B-galactosidase, EC 3.2.1.23
   H2O + Lactose → D-Galactose + D-Glucose  (cytosol)
   Genes: WP_017823240.1

44. Lactaldehyde dehydrogenase, EC 1.2.1.22
   H2O + L-Lactaldehyde + Nicotinamide adenine dinucleotide → 2 H+ + L-Lactate + Nicotinamide adenine dinucleotide - reduced  (cytosol)
   Genes: WP_017823490.1

45. Methylmalonyl-CoA mutase, EC 5.4.99.2
   Succinyl-CoA → (R)-Methylmalonyl-CoA  (cytosol)

46. Methylmalonyl-CoA epimerase, EC 5.1.99.1
   (R)-Methylmalonyl-CoA ⇌ (S)-Methylmalonyl-CoA  (cytosol)
   Genes: WP_017823417.1

47. 2-Oxobutanoate formate lyase, EC 2.3.1.54
   2-Oxobutanoate + Coenzyme A → Formate + Propanoyl-CoA  (cytosol)
   Genes: WP_031306949.1 or (WP_017822696.1 and WP_031306949.1)

48. Formyl-CoA Transferase, EC 2.8.3.16
   Formyl-CoA + Oxalate ⇌ Formate + Oxalyl-CoA  (cytosol)
   Genes: WP_017823417.1

49. Oxalyl-CoA decarboxylase, EC 4.1.1.8
   H+ + Oxalyl-CoA → CO2 + Formyl-CoA  (cytosol)

50. Phosphoglycolate phosphatase, EC 3.1.3.18
   2-Phosphoglycolate + H2O → Glycolate + Phosphate  (cytosol)
   Genes: WP_017823100.1 or WP_017824384.1 or WP_083871809.1

51. Glycolate oxidase
   Glycolate + Ubiquinone-8 → Glyoxylate + Ubiquinol-8  (cytosol)
   Genes: WP_017824228.1

52. Glycolate oxidase
   Glycolate + Menaquinone 8 → Glyoxylate + Menaquinol 8  (cytosol)
   Genes: WP_017824228.1

53. Glycolate oxidase
   2-Demethylmenaquinone 8 + Glycolate → 2-Demethylmenaquinol 8 + Glyoxylate  (cytosol)
   Genes: WP_017824228.1

54. Phosphomannomutase, EC 5.4.2.8
   D-Mannose 1-phosphate ⇌ D-Mannose 6-phosphate  (cytosol)
   Genes: WP_017823747.1 or WP_017823795.1 or WP_017824565.1

55. Mannose 6-phosphate phosphatase
   H2O + D-Mannose 6-phosphate → D-Mannose + Phosphate  (cytosol)
   Genes: WP_017823736.1 or WP_017824949.1

56. Hexokinase (D-mannose:ATP), EC 2.7.1.7
   ATP + D-Mannose → ADP + H+ + D-Mannose 6-phosphate  (cytosol)
   Genes: WP_017823547.1

57. Sucrose hydrolyzing enzyme, EC 3.2.1.48
   H2O + Sucrose → D-Fructose + D-Glucose  (cytosol)
   Genes: WP_017823017.1

58. Xylose isomerase, EC 5.3.1.5
   D-Xylose ⇌ D-Xylulose  (cytosol)

59. Xylulokinase, EC 2.7.1.17
   ATP + D-Xylulose → ADP + H+ + D-Xylulose 5-phosphate  (cytosol)
   Genes: WP_017823075.1

60. Amylomaltase (maltotriose), EC 2.4.1.25
   Maltose + Maltotriose → D-Glucose + Maltotetraose  (cytosol)
   Genes: WP_017823849.1

61. Amylomaltase (maltotetraose), EC 2.4.1.25
   Maltose + Maltotetraose → D-Glucose + Maltopentaose  (cytosol)
   Genes: WP_017823849.1

62. Amylomaltase (maltopentaose), EC 2.4.1.25
   Maltose + Maltopentaose → D-Glucose + Maltohexaose  (cytosol)
   Genes: WP_017823849.1

63. Amylomaltase (maltohexaose), EC 2.4.1.25
   Maltose + Maltohexaose → D-Glucose + Maltoheptaose  (cytosol)
   Genes: WP_017823849.1

64. Maltodextrin glucosidase (maltoheptaose), EC 3.2.1.20
   H2O + Maltoheptaose → D-Glucose + Maltohexaose  (cytosol)
   Genes: WP_017822932.1 or WP_017823095.1

65. Maltodextrin glucosidase (maltohexaose), EC 3.2.1.20
   H2O + Maltohexaose → D-Glucose + Maltopentaose  (cytosol)
   Genes: WP_017822932.1 or WP_017823095.1

66. Maltodextrin glucosidase (maltopentaose), EC 3.2.1.74
   H2O + Maltopentaose → D-Glucose + Maltotetraose  (cytosol)
   Genes: WP_017822932.1 or WP_017823095.1

67. Maltodextrin glucosidase (maltotetraose)
   H2O + Maltotetraose → D-Glucose + Maltotriose  (cytosol)
   Genes: WP_017822371.1 or WP_017822932.1 or WP_017823095.1

68. Maltodextrin glucosidase (maltotriose), EC 3.2.1.20
   H2O + Maltotriose → D-Glucose + Maltose  (cytosol)
   Genes: WP_017822371.1 or WP_017822932.1 or WP_017823095.1

69. Maltose trehalose isomerase, EC 5.4.99.16
   Trehalose ⇌ Maltose  (cytosol)
   Genes: WP_017824652.1 or WP_017825012.1

70. Maltooligosyltrehalose synthase (maltotetraose)
   Maltotetraose → Maltosyltrehalose  (cytosol)

71. Maltooligosyltrehalose trehalohydrolase (maltosyltrehalose)
   H2O + Maltosyltrehalose → Maltose + Trehalose  (cytosol)
   Genes: WP_017823718.1

72. Maltooligosyltrehalose synthase (maltopentaose)
   Maltopentaose → Maltotriosyltrehalose  (cytosol)

73. Maltooligosyltrehalose trehalohydrolase (maltotriosyltrehalose)
   H2O + Maltotriosyltrehalose → Maltotriose + Trehalose  (cytosol)
   Genes: WP_017823718.1

74. Maltooligosyltrehalose synthase (maltohexaose)
   Maltohexaose → Maltotetraosyltrehalose  (cytosol)

75. Maltooligosyltrehalose trehalohydrolase (maltotetraosyltrehalose)
   H2O + Maltotetraosyltrehalose → Maltotetraose + Trehalose  (cytosol)
   Genes: WP_017823718.1

76. Maltooligosyltrehalose synthase (maltoheptaose)
   Maltoheptaose → Maltopentaosyltrehalose  (cytosol)

77. Maltooligosyltrehalose trehalohydrolase (maltopentaosyltrehalose)
   H2O + Maltopentaosyltrehalose → Maltopentaose + Trehalose  (cytosol)
   Genes: WP_017823718.1

78. Ribose 5-phosphate phosphatase
   H2O + Alpha-D-Ribose 5-phosphate → Phosphate + D-Ribose  (cytosol)
   Genes: WP_017824949.1

79. Ribokinase, EC 2.7.1.15
   ATP + D-Ribose → ADP + H+ + Alpha-D-Ribose 5-phosphate  (cytosol)
   Genes: WP_017823453.1 or WP_017824102.1

Genes: WP_017824379.1, WP_017823982.1, WP_017823911.1, WP_017822338.1, WP_017823490.1, WP_017823319.1, WP_017823849.1, WP_017822921.1, WP_017824288.1, WP_017823458.1, WP_017823796.1, WP_017824949.1, WP_017823017.1, WP_017823417.1, WP_031307303.1, WP_017822771.1, WP_017823823.1, WP_017824497.1, WP_017824747.1, WP_017822932.1, WP_017823095.1, WP_017822642.1, WP_017824228.1, WP_017823040.1, WP_017823580.1, WP_017823577.1, WP_017823547.1, WP_083871830.1, WP_017824923.1, WP_017822502.1, WP_017823444.1, WP_017823240.1, WP_017823324.1, WP_017823805.1, WP_017824269.1, WP_017822371.1, WP_017823736.1, WP_017823718.1, WP_017824652.1, WP_017825012.1, WP_031306949.1, WP_017822696.1, WP_017823100.1, WP_017824384.1, WP_083871809.1, WP_017824982.1, WP_031307354.1, WP_017823747.1, WP_017823795.1, WP_017824565.1, WP_017823453.1, WP_017824102.1, WP_017823917.1, WP_083871782.1, WP_083871754.1, WP_017822202.1, WP_017823392.1, WP_017823766.1, WP_017824009.1, WP_017824201.1, WP_042342918.1, WP_017823075.1